AMP biosynthesis via de novo pathway in Paenilisteria rocourtiae

Class: Purine metabolism. Proteins placed by automatic annotation (unreviewed entries).

Sub-pathway: AMP from IMP
Step 1 of 2: adenylosuccinate synthase (EC 6.3.4.4). Genes: purA (DFP96_107108, A0A4R6ZJW9)
  IMP + L-aspartate + GTP = N(6)-(1,2-dicarboxyethyl)-AMP + GDP + phosphate + 2 H(+) [RHEA:15753]
Step 2 of 2: adenylosuccinate lyase (EC 4.3.2.2). Genes: DFP96_1105 (A0A4R6ZIZ1)
  (2S)-2-[5-amino-1-(5-phospho-beta-D-ribosyl)imidazole-4-carboxamido]succinate = 5-amino-1-(5-phospho-beta-D-ribosyl)imidazole-4-carboxamide + fumarate [RHEA:23920]
  N(6)-(1,2-dicarboxyethyl)-AMP = fumarate + AMP [RHEA:16853]
